Organism: Phyllostachys edulis
Source: MosobambooCyc enzyme list, placed on PMN pathways by enzyme name (computationally predicted pathway/genome database)

Reactions in order:
1. D-ribulose 5-phosphate <=> D-xylulose 5-phosphate (EC 5.1.3.1)
   enzyme: ribulose-phosphate 3-epimerase, encoded by PH02Gene37765, PH02Gene19602, PH02Gene30763, PH02Gene35032, PH02Gene44724, PH02Gene16868, PH02Gene48495, PH02Gene51251
2. D-ribulose 5-phosphate <=> D-ribose 5-phosphate (EC 5.3.1.6)
   enzyme: ribose-5-phosphate isomerase, encoded by PH02Gene48197, PH02Gene08753, PH02Gene46975, PH02Gene12180, PH02Gene13471, PH02Gene13154, PH02Gene12133, PH02Gene23180
3. D-ribose 5-phosphate + D-xylulose 5-phosphate <=> D-sedoheptulose 7-phosphate + D-glyceraldehyde 3-phosphate (EC 2.2.1.1)
   enzyme: transketolase, encoded by PH02Gene14490, PH02Gene02927, PH02Gene26284, PH02Gene13012, PH02Gene41854, PH02Gene51261, PH02Gene18779
   follows step 1
4. D-sedoheptulose 7-phosphate + D-glyceraldehyde 3-phosphate <=> β-D-fructofuranose 6-phosphate + D-erythrose 4-phosphate (EC 2.2.1.2)
   enzyme: transaldolase, encoded by PH02Gene05810, PH02Gene43791, PH02Gene12554, PH02Gene02927, PH02Gene13012, PH02Gene07280
5. D-erythrose 4-phosphate + D-xylulose 5-phosphate <=> β-D-fructofuranose 6-phosphate + D-glyceraldehyde 3-phosphate (EC 2.2.1.1)
   enzyme: transketolase, encoded by PH02Gene14490, PH02Gene02927, PH02Gene26284, PH02Gene13012, PH02Gene41854, PH02Gene51261, PH02Gene18779

Genes (27): PH02Gene37765, PH02Gene19602, PH02Gene30763, PH02Gene35032, PH02Gene44724, PH02Gene16868, PH02Gene48495, PH02Gene51251, PH02Gene48197, PH02Gene08753, PH02Gene46975, PH02Gene12180, PH02Gene13471, PH02Gene13154, PH02Gene12133, PH02Gene23180, PH02Gene14490, PH02Gene02927, PH02Gene26284, PH02Gene13012, PH02Gene41854, PH02Gene51261, PH02Gene18779, PH02Gene05810, PH02Gene43791, PH02Gene12554, PH02Gene07280

Pathway name: pentose phosphate pathway (non-oxidative branch)

Identifier: NONOXIPENT-PWY
Pathway class: Pentose Phosphate Pathways
Part of: pentose phosphate pathway
Linked pathways: D-ribulose 5-phosphate -> pentose phosphate pathway (oxidative branch) I
Evidence in the reference record: experimental

Summary (from the reference record of this pathway):
General Information: The pentose phosphate pathway is an alternative way of oxidizing glucose. This oxidation is coupled with NADPH synthesis. The pathway has two primary reaction sequences: the pentose phosphate pathway (oxidative branch) I and the pentose phosphate pathway (non-oxidative branch). In the former, β-D-glucose 6-phosphate is oxidized to D-ribulose 5-phosphate; this step is the source of reducing equivalents for biosynthesis reactions in the shape of NADPH. The subsequent non-oxidative portion (the branch represented here) represents a series of transaldolase and transketolase reactions, in which D-ribulose 5-phosphate is converted into β-D-fructofuranose 6-phosphate and D-glyceraldehyde 3-phosphate. As a result this pathway is a source of reducing power and is also important for the conversion of hexoses to pentoses. This pathway is usually understood to be cytosolic. However, it was shown in spinach that the complete set of pentose phosphate pathway enzymes could be found in the chloroplasts of leaf cells, whereas only enzymes covering the first two steps of the pathway could be found in the cytosol [PMID 12228497]. Additional information on the pathway and its enzymatic regulation can be found in.
